# MUCL3
Organism: Homo sapiens
Evidence: text mining, prediction, high-throughput screens or automatic expansion of pathway diagrams; not curated as such by hand
Identifier: Q3MIW9
Protein name: Mucin-like protein 3

Text-mined or predicted regulation:
1. Transcription factors without a cited paper, each regulates transcription of MUCL3: CTCF, EGR1, STAT1 [PAZAR, DoRothEA confidence D]; TEAD2 [ReMap, DoRothEA confidence D]